# beta-Lactam resistance - Sulfitobacter pontiacus
KEGG pathway spot01501
Organism: Sulfitobacter pontiacus (Prokaryotes > Bacteria > Alphaproteobacteria > Sulfitobacter)
Genes are placed on KEGG's reference pathway by orthology. The organism may not use every step.
Only part of this genome's gene assignments is listed here.
Class: Human Diseases > Drug resistance: antimicrobial

Interactions and regulation (reference wiring, genes placed by orthology):
* G6548_00895 [ompU] activates beta-Lactam antibiotics.
* beta-Lactam antibiotics inhibits G6548_09020 [mrcA], mrdA, G6548_11630 [ftsI] and G6548_15025 [acrA].
* G6548_08700 [ampC] inhibits beta-Lactam antibiotics.

Genes:
* nagZ (G6548_10640): beta-N-acetylhexosaminidase [K01207; EC 3.2.1.52]
* G6548_08700: beta-lactamase [K01467; EC 3.5.2.6]
* G6548_15025: efflux RND transporter periplasmic adaptor subunit [K03585]
* G6548_11630: penicillin-binding protein 2 [K03587; EC 3.4.16.4]
* G6548_09020: penicillin-binding protein 1A [K05366; EC 2.4.99.28, 3.4.16.4]
* mrdA (G6548_03705): penicillin-binding protein 2 [K05515; EC 3.4.16.4]
* G6548_00895: porin [K08720]
